L-methionine biosynthesis via de novo pathway in Polaribacter filamentus

Class: Amino-acid biosynthesis. Proteins placed by automatic annotation (unreviewed entries).

Sub-pathway: L-homocysteine from O-succinyl-L-homoserine
Step 1 of 1. Genes: metZ (BST83_00410, A0A2S7L1R5)
  O-succinyl-L-homoserine + hydrogen sulfide = L-homocysteine + succinate [RHEA:27826]

Sub-pathway: L-homoserine from L-aspartate
Step 1 of 3: aspartate kinase (EC 2.7.2.4). Genes: BST83_17910 (A0A2S7KKR8)
  L-aspartate + ATP = 4-phospho-L-aspartate + ADP [RHEA:23776]
Step 1 of 3: aspartate kinase (EC 2.7.2.4); homoserine dehydrogenase (EC 1.1.1.3). Genes: BST83_17990 (A0A2S7KKR1), BST83_00405 (A0A2S7L2B3)
  L-aspartate + ATP = 4-phospho-L-aspartate + ADP [RHEA:23776]
  L-homoserine + NAD(+) = L-aspartate 4-semialdehyde + NADH + H(+) [RHEA:15757]
  L-homoserine + NADP(+) = L-aspartate 4-semialdehyde + NADPH + H(+) [RHEA:15761]
Step 2 of 3: aspartate-semialdehyde dehydrogenase (EC 1.2.1.11). Genes: asd (BST83_15080, A0A2S7L0A1)
  L-aspartate 4-semialdehyde + phosphate + NADP(+) = 4-phospho-L-aspartate + NADPH + H(+) [RHEA:24284]

Sub-pathway: L-methionine from L-homocysteine (MetH route)
Step 1 of 1: methionine synthase (EC 2.1.1.13). Genes: BST83_00490 (A0A2S7L1W4)
  (6S)-5-methyl-5,6,7,8-tetrahydrofolate + L-homocysteine = (6S)-5,6,7,8-tetrahydrofolate + L-methionine [RHEA:11172]
